CTP biosynthesis via salvage pathway in Halobacterium jilantaiense

Class: Pyrimidine metabolism. Proteins placed by automatic annotation (unreviewed entries).

Sub-pathway: CTP from cytidine
Step 1 of 3: uridine/cytidine kinase (EC 2.7.1.48). Genes: udk (SAMN04487945_0049, A0A1I0MGF6)
  uridine + ATP = UMP + ADP + H(+) [RHEA:16825]
  cytidine + ATP = CMP + ADP + H(+) [RHEA:24674]
